Lipid metabolism > galactolipid and sulfolipid biosynthesis > galactolipid galactosyltransferase (SFR2)
Arabidopsis thaliana, MapMan bin assignment (MapMan store resource 532)

Identifier: 5.3.4
Parent bin: Lipid metabolism > galactolipid and sulfolipid biosynthesis

Genes assigned to this bin (1):
- SFR2 (Glycosyl hydrolase superfamily protein)
